A KEGG organism pathway
Organism: Homarus americanus (American lobster) (Eukaryotes > Animals > other Arthropods > Crustaceans)
The steps and any description are KEGG's general ones. This genome's genes are matched to them by orthology.

[Genes]
  E(z) (121853532): histone-lysine N-methyltransferase E(z)-like [K11430; EC 2.1.1.356]
  121878673: polycomb protein EED-like isoform X1 [K11462]
  Su(z)12 (121867913): polycomb protein suz12-A-like isoform X1 [K11463]
  Caf1-55 (121859489): chromatin assembly factor 1 p55 subunit isoform X1 [K10752]
  121860923: PHD finger protein 19-like isoform X1 [K11485]
  jing (121878343): uncharacterized protein LOC121878343 isoform X1 [K17452]
  121857302: ubiquitin carboxyl-terminal hydrolase BAP1-like [K08588; EC 3.4.19.12]
  121853481: polycomb protein Asx-like isoform X1 [K11471]
  sxc (121860914): LOW QUALITY PROTEIN: UDP-N-acetylglucosamine--peptide N-acetylglucosaminyltransferase 110 kDa subunit-like [K09667; EC 2.4.1.255]
  Hcf (121856240): host cell factor 2-like isoform X1 [K14966]
  121855429: transcriptional repressor protein YY1-like [K09201]
  121879033: forkhead box protein K2-like isoform X1 [K09404]
  Sce (121872263): E3 ubiquitin-protein ligase RING1-like [K10695; EC 2.3.2.27]
  121859901: chromobox protein homolog 2-like [K11455]
  Scm (121865385): polycomb protein Scm-like isoform X1 [K11461]
  121875182: ubiquitin-conjugating enzyme E2 D3-like [K06689; EC 2.3.2.23]
  121875185: ubiquitin-conjugating enzyme E2-17 kDa-like [K06689; EC 2.3.2.23]
  eff (121880349): ubiquitin-conjugating enzyme E2-17 kDa [K06689; EC 2.3.2.23]
  Usp16-45 (121866549): ubiquitin carboxyl-terminal hydrolase 16-like [K11844; EC 3.4.19.12]
  RYBP (121868435): YY1-associated factor 2-like [K11468]
  121865035: uncharacterized protein LOC121865035 isoform X1 [K10276; EC 1.14.11.27]
  121872928: S-phase kinase-associated protein 1 [K03094]
  Usp7 (121857231): ubiquitin carboxyl-terminal hydrolase 7-like isoform X1 [K11838; EC 3.4.19.12]
  l(3)73Ah (121858913): polycomb group RING finger protein 3-like isoform X1 [K11488]
  CkIIbeta (121878998): casein kinase II subunit beta isoform X1 [K03115]
  wap (121877529): DDB1- and CUL4-associated factor 7 isoform X1 [K11805]
  121862274: testis-expressed protein 10-like [K14827]
  nej (121869092): histone acetyltransferase p300-like isoform X1 [K04498; EC 2.3.1.48]
  Dp (121878303): transcription factor Dp-1-like isoform X1 [K04683]
  Max (121876793): protein max-like isoform X1 [K04453]
  121855423: uncharacterized protein LOC121855423 [K24387]
  l(3)mbt (121873599): lethal(3)malignant brain tumor-like protein 3 [K24387]
  wds (121863233): WD repeat-containing protein 5 [K14963]
  HDAC1 (121860492): probable histone deacetylase 1-B isoform X1 [K06067; EC 3.5.1.98]

The pathway described above: Polycomb repressive complex - Homarus americanus (American lobster)
KEGG pathway hame03083
Class: Genetic Information Processing > Chromosome
